# Phosphotransferase system (PTS) - Neorhizobium petrolearium
KEGG pathway npm02060
Organism: Neorhizobium petrolearium (Prokaryotes > Bacteria > Alphaproteobacteria > Neorhizobium)
Genes are placed on KEGG's reference pathway by orthology. The organism may not use every step.
Only part of this genome's gene assignments is listed here.
Class: Environmental Information Processing > Membrane transport

The phosphoenolpyruvate (PEP)-dependent phosphotransferase system (PTS) is a major mechanism used by bacteria for uptake of carbohydrates, particularly hexoses, hexitols, and disaccharides, where the source of energy is from PEP. The PTS consists of two general components, enzyme I (EI) and histidine phosphocarrier protein (HPr), and of membrane-bound sugar specific permeases (enzymes II). Each enzyme II (EII) complex consists of one or two hydrophobic integral membrane domains (domains C and D) and two hydrophilic domains (domains A and B). EII complexes may exist as distinct proteins or as a single multidomain protein. The PTS catalyzes the uptake of carbohydrates and their conversion into their respective phosphoesters during transport. There are four successive phosphoryl transfers in the PTS. Initial autophosphorylation of EI, using PEP as a substrate, is followed by transfer of the phosphoryl group from EI to HPr. EIIA catalyzes the self-phosphoryl transfer from HPr after which the phosphoryl group is transferred to histidine or cysteine residues of EIIB. The sugar is transported through the membrane-bound EIIC and is phosphorylated by the appropriate sugar-specific EIIB.

[Interactions and regulation (reference wiring, genes placed by orthology)]
D-Mannose is linked to QEO92_23740 [manXa] (relation type not given).
QEO92_23740 [manXa] is linked to D-Mannose 6-phosphate (relation type not given).

[Genes]
QEO92_23740: PTS sugar transporter subunit IIA [K02793; EC 2.7.1.191]
ptsP (QEO92_20350): phosphoenolpyruvate--protein phosphotransferase [K08484; EC 2.7.3.9]
